Organism: Paramylibacter kogurei. Proteins placed by automatic annotation (unreviewed entries).

Sub-pathway: 3-deoxy-D-manno-octulosonate from D-ribulose 5-phosphate
Step 2 of 3: 3-deoxy-8-phosphooctulonate synthase (EC 2.5.1.55). Genes: kdsA (BFP76_13535, A0A2G5K904)
  D-arabinose 5-phosphate + phosphoenolpyruvate + H2O = 3-deoxy-alpha-D-manno-2-octulosonate-8-phosphate + phosphate [RHEA:14053]

Pathway: 3-deoxy-D-manno-octulosonate biosynthesis (carbohydrate biosynthesis) in Paramylibacter kogurei.
